Pathway: Cobalamin transport and metabolism - Varunaivibrio sulfuroxidans
KEGG pathway vsu04980
Organism: Varunaivibrio sulfuroxidans (Prokaryotes > Bacteria > Alphaproteobacteria > Varunaivibrio)
Genes are placed on KEGG's reference pathway by orthology. The organism may not use every step.
Class: Organismal Systems > Digestive system

[Interactions and regulation (reference wiring, genes placed by orthology)]
  P3M64_11840 [MMAB] activates Cob(II)alamin by binding.
  Cobamide coenzyme activates scpA.
  Cobamide coenzyme binds meaB.
  meaB binds scpA.

[Genes]
  P3M64_11840: cob(I)yrinic acid a,c-diamide adenosyltransferase [K00798; EC 2.5.1.17]
  meaB (P3M64_02295): methylmalonyl Co-A mutase-associated GTPase MeaB [K07588; EC 3.6.5.-]
  scpA (P3M64_07200): methylmalonyl-CoA mutase [K01847; EC 5.4.99.2]
  metH (P3M64_08920): methionine synthase [K00548; EC 2.1.1.13]
